L-tryptophan biosynthesis in Hufsiella arboris

Class: Amino-acid biosynthesis. Proteins placed by automatic annotation (unreviewed entries).

Sub-pathway: L-tryptophan from chorismate
Step 3 of 5: phosphoribosylanthranilate isomerase (EC 5.3.1.24). Genes: trpF (GS399_15150, A0A7K1YCJ6)
  N-(5-phospho-beta-D-ribosyl)anthranilate = 1-(2-carboxyphenylamino)-1-deoxy-D-ribulose 5-phosphate [RHEA:21540]
Step 4 of 5: indole-3-glycerol-phosphate synthase (EC 4.1.1.48). Genes: trpC (GS399_11375, A0A7K1YAG5)
  1-(2-carboxyphenylamino)-1-deoxy-D-ribulose 5-phosphate + H(+) = (1S,2R)-1-C-(indol-3-yl)glycerol 3-phosphate + CO2 + H2O [RHEA:23476]
Step 5 of 5: tryptophan synthase (EC 4.2.1.20). Genes: trpA (GS399_15160, A0A7K1YCK4), trpB (GS399_15155, A0A7K1YCL0)
  (1S,2R)-1-C-(indol-3-yl)glycerol 3-phosphate + L-serine = D-glyceraldehyde 3-phosphate + L-tryptophan + H2O [RHEA:10532]
